Carbohydrate-active enzymes of one genome, by CAZy family (locus or protein name [GenBank protein]).
Glycoside Hydrolases (GH) in 7 proteins; GlycosylTransferases (GT) in 26 proteins; Carbohydrate Esterases (CE) in 5 proteins; Carbohydrate-Binding Modules (CBM) in 3 proteins

GH23
  KST94_03715 [WYA29514.1]
GH73
  KST94_01165 [WYA29049.1]
GH77
  KST94_05790 (MalQ) [WYA27698.1]
GH191
  KST94_03170 [WYA29418.1]
  KST94_03995 [WYA29567.1]
GT2
  KST94_08325 [WYA28172.1]
  KST94_01405 [WYA29095.1]
  KST94_10885 [WYA28637.1]
  KST94_06980 [WYA27918.1]
  KST94_04185 [WYA29604.1]
GT4
  KST94_08335 [WYA28174.1]
  KST94_03155 (PelF) [WYA29415.1]
GT4+CE4
  KST94_03205 [WYA29424.1]
GT5
  KST94_05765 [WYA27694.1]
GT9
  KST94_04195 [WYA29606.1]
  KST94_08345 [WYA28176.1]
  KST94_04205 [WYA29608.1]
  KST94_06460 [WYA27823.1]
  KST94_04190 [WYA29605.1]
GT19
  KST94_04450 (LpxB) [WYA29653.1]
GT28
  KST94_09760 (MurG) [WYA28435.1]
GT30
  KST94_10470 (TrmB) [WYA28559.1]
GT32
  KST94_08315 [WYA28170.1]
GT35
  KST94_05785 [WYA29928.1]
GT51
  KST94_04110 [WYA29589.1]
  KST94_04370 (PbpC) [WYA29637.1]
GT104
  KST94_05065 (EarP) [WYA29771.1]
GT119
  KST94_06640 (RodA) [WYA27854.1]
  KST94_11930 [WYA28806.1]
GT121
  KST94_08300 [WYA28167.1]
GT122
  KST94_10880 (fragment) [WYA28636.1]
CE4
  KST94_08320 [WYA28171.1]
  KST94_08330 [WYA28173.1]
CE9
  KST94_07185 (NagA) [WYA27956.1]
CE11
  KST94_04430 (LpxC) [WYA29649.1]
CBM48+GH13
  KST94_05780 (GlgB) [WYA27697.1]
  KST94_05475 [WYA29849.1]
CBM50+CBM50
  KST94_03895 [WYA29547.1]

This is Fusobacterium nucleatum KCOM1276.